ABC transporters - Ralstonia wenshanensis
KEGG pathway rwe02010
Organism: Ralstonia wenshanensis (Prokaryotes > Bacteria > Betaproteobacteria > Ralstonia)
Genes are placed on KEGG's reference pathway by orthology. The organism may not use every step.
Only part of this genome's gene assignments is listed here.
Class: Environmental Information Processing > Membrane transport

The ATP-binding cassette (ABC) transporters form one of the largest known protein families, and are widespread in bacteria, archaea, and eukaryotes. They couple ATP hydrolysis to active transport of a wide variety of substrates such as ions, sugars, lipids, sterols, peptides, proteins, and drugs. The structure of a prokaryotic ABC transporter usually consists of three components; typically two integral membrane proteins each having six transmembrane segments, two peripheral proteins that bind and hydrolyze ATP, and a periplasmic (or lipoprotein) substrate-binding protein. Many of the genes for the three components form operons as in fact observed in many bacterial and archaeal genomes. On the other hand, in a typical eukaryotic ABC transporter, the membrane spanning protein and the ATP-binding protein are fused, forming a multi-domain protein with the membrane-spanning domain (MSD) and the nucleotide-binding domain (NBD).

## Interactions and regulation (reference wiring, genes placed by orthology)
  Key: -> activation, -| inhibition, => induced expression, =| repressed expression, --- binding, -+- dissociation, ..> indirect effect, -/- lost interaction, ... state change.
  Sulfate/Thiosulfate is linked to the complex of KOL96_14285 [cysA] + cysW + cysT (relation type not given)
  Orthophosphate is linked to the complex of pstB + pstA + pstC + pstS (relation type not given)
  Tungstate is linked to KOL96_20060 [tupC] (relation type not given)
  Nitrate/Nitrite/Cyanate is linked to the complex of KOL96_09335 [nrtC] + ntrB (relation type not given)
  Alkanesulfonate is linked to the complex of KOL96_02995 [ssuB]/KOL96_13275 [ssuB]/KOL96_14255 [ssuB] + KOL96_03005 [ssuA] (relation type not given)
  L-Glutamate/L-Aspartate is linked to the complex of KOL96_09875 [gltL] + KOL96_09865 [gltJ] + gltK + KOL96_09860 [gltI] group (KOL96_09860 [gltI], KOL96_15515 [gltI], KOL96_18535 [gltI], KOL96_23975 [gltI]) (relation type not given)
  Lipo-oligosaccharide is linked to nodI (relation type not given)
  Fe3+ is linked to KOL96_07815 [afuC]/KOL96_21535 [afuC] (relation type not given)
  Molybdate is linked to the complex of KOL96_01665 [modC] + modB + modA (relation type not given)
  Lipoprotein is linked to the complex of lolD + KOL96_12850 [lolC_E_F] (relation type not given)
  Lipopolysaccharide is linked to the complex of lptB + lptG + lptF (relation type not given)
  Heme is linked to the complex of ccmA + ccmB + ccmC (relation type not given)
  Maltose/Maltodextrin is linked to ugpC (relation type not given)
  Galactose oligosaccharide/Cyclomaltodextrin/Maltodextrin is linked to ugpC (relation type not given)
  L-Valine/L-Leucine/L-Isoleucine is linked to the complex of KOL96_04575 [livF] group (KOL96_04575 [livF], KOL96_05060 [livF], KOL96_07475 [livF], KOL96_15385 [livF], KOL96_19300 [livF], KOL96_23285 [livF]) + KOL96_04580 [livG] group (KOL96_04580 [livG], KOL96_05055 [livG], KOL96_07470 [livG], KOL96_15390 [livG], KOL96_19305 [livG], KOL96_23290 [livG]) + KOL96_07470 [livG] group (KOL96_07470 [livG], KOL96_04585 [livM], KOL96_05050 [livM], KOL96_15395 [livM], KOL96_19310 [livM], KOL96_23270 [livM]) + KOL96_04590 [livH] group (KOL96_04590 [livH], KOL96_05045 [livH], KOL96_07465 [livH], KOL96_15400 [livH], KOL96_19315 [livH], KOL96_23275 [livH]) + KOL96_04595 [livK] group (KOL96_04595 [livK], KOL96_05040 [livK], KOL96_06320 [livK], KOL96_08775 [livK], KOL96_10655 [livK], KOL96_15405 [livK], KOL96_17395 [livK], KOL96_18295 [livK], KOL96_19230 [livK], KOL96_19320 [livK], KOL96_23050 [livK], KOL96_23215 [livK], KOL96_23280 [livK]) (relation type not given)
  Melibiose/Raffinose/Isomaltotriose is linked to ugpC (relation type not given)
  Mannitol/D-Sorbitol is linked to ugpC (relation type not given)
  Urea is linked to the complex of urtE + urtD + urtC + urtB + urtA (relation type not given)
  Sucrose/Maltose/alpha,alpha-Trehalose is linked to ugpC (relation type not given)
  alpha,alpha-Trehalose/Maltose is linked to KOL96_00720 [thuE] (relation type not given)
  Glutathione is linked to the complex of gsiD + gsiC + gsiB (relation type not given)
  Cellobiose is linked to ugpC (relation type not given)
  alpha-1,5-L-Arabinobiose/alpha-1,5-L-Arabinotriose/alpha-1,5-L-Arabinotetraose is linked to ugpC (relation type not given)
  Chitobiose is linked to ugpC (relation type not given)
  D-Glucose/D-Mannose is linked to ugpC (relation type not given)
  L-Arabinose is linked to the complex of araG + araH + KOL96_20630 [araF] (relation type not given)
  D-Xylose is linked to the complex of xylG/KOL96_05010 [xylG] + xylF (relation type not given)
  AI-2/D-Ribose/D-Xylose is linked to KOL96_12435 [rbsA]/KOL96_14805 [rbsA] (relation type not given)
  D-Galactofuranose is linked to KOL96_02540 [ytfR] (relation type not given)
  sn-Glycerol 3-phosphate is linked to the complex of KOL96_13540 [ugpC] + ugpE + ugpA + ugpB (relation type not given)

## Genes
  KOL96_04580: ABC transporter ATP-binding protein [K01995]
  KOL96_05055: ABC transporter ATP-binding protein [K01995]
  KOL96_07470: ATP-binding cassette domain-containing protein [K01995, K01998]
  KOL96_15390: ABC transporter ATP-binding protein [K01995]
  KOL96_19305: ABC transporter ATP-binding protein [K01995]
  KOL96_23290: ABC transporter ATP-binding protein [K01995]
  KOL96_04575: ABC transporter ATP-binding protein [K01996]
  KOL96_05060: ABC transporter ATP-binding protein [K01996]
  KOL96_07475: ABC transporter ATP-binding protein [K01996]
  KOL96_15385: ABC transporter ATP-binding protein [K01996]
  KOL96_19300: ABC transporter ATP-binding protein [K01996]
  KOL96_23285: ABC transporter ATP-binding protein [K01996]
  KOL96_04590: branched-chain amino acid ABC transporter permease [K01997]
  KOL96_05045: branched-chain amino acid ABC transporter permease [K01997]
  KOL96_07465: branched-chain amino acid ABC transporter permease [K01997]
  KOL96_15400: branched-chain amino acid ABC transporter permease [K01997]
  KOL96_19315: branched-chain amino acid ABC transporter permease [K01997]
  KOL96_23275: branched-chain amino acid ABC transporter permease [K01997]
  KOL96_04585: branched-chain amino acid ABC transporter permease [K01998]
  KOL96_05050: branched-chain amino acid ABC transporter permease [K01998]
  KOL96_15395: branched-chain amino acid ABC transporter permease [K01998]
  KOL96_19310: ABC transporter ATP-binding protein [K01998]
  KOL96_23270: branched-chain amino acid ABC transporter permease [K01998]
  KOL96_04595: ABC transporter substrate-binding protein [K01999]
  KOL96_05040: ABC transporter substrate-binding protein [K01999]
  KOL96_06320: branched-chain amino acid ABC transporter substrate-binding protein [K01999]
  KOL96_08775: ABC transporter substrate-binding protein [K01999]
  KOL96_10655: ABC transporter substrate-binding protein [K01999]
  KOL96_15405: branched-chain amino acid ABC transporter substrate-binding protein [K01999]
  KOL96_17395: branched-chain amino acid ABC transporter substrate-binding protein [K01999]
  KOL96_18295: branched-chain amino acid ABC transporter substrate-binding protein [K01999]
  KOL96_19230: ABC transporter substrate-binding protein [K01999]
  KOL96_19320: branched-chain amino acid ABC transporter substrate-binding protein [K01999]
  KOL96_23050: branched-chain amino acid ABC transporter substrate-binding protein [K01999]
  KOL96_23215: ABC transporter substrate-binding protein [K01999]
  KOL96_23280: ABC transporter substrate-binding protein [K01999]
  KOL96_07815: putative 2-aminoethylphosphonate ABC transporter ATP-binding protein [K02010; EC 7.2.2.7]
  KOL96_21535: ABC transporter ATP-binding protein [K02010; EC 7.2.2.7]
  KOL96_01665: ATP-binding cassette domain-containing protein [K02017; EC 7.3.2.5]
  modB (KOL96_01660): molybdate transport system permease protein [K02018]
  modA (KOL96_04090): molybdate ABC transporter substrate-binding protein [K02020]
  pstB (KOL96_16500): phosphate ABC transporter ATP-binding protein PstB [K02036; EC 7.3.2.1]
  pstC (KOL96_16510): phosphate transport system permease protein [K02037]
  pstA (KOL96_16505): phosphate transport system permease protein [K02038]
  pstS (KOL96_16515): phosphate ABC transporter substrate-binding protein PstS [K02040]
  pstS (KOL96_23120): phosphate ABC transporter substrate-binding protein PstS [K02040]
  KOL96_14285: sulfate ABC transporter ATP-binding protein [K02045; EC 7.3.2.3]
  cysT (KOL96_14275): sulfate/thiosulfate transport system permease protein [K02046]
  cysW (KOL96_14280): sulfate/thiosulfate transport system permease protein [K02047]
  ccmA (KOL96_19955): cytochrome c biogenesis heme-transporting ATPase CcmA [K02193; EC 7.6.2.5]
  ccmB (KOL96_19960): heme exporter protein B [K02194]
  ccmC (KOL96_19965): heme exporter protein C [K02195]
  ugpB (KOL96_13525): sn-glycerol 3-phosphate transport system substrate-binding protein [K05813]
  ugpA (KOL96_13530): sn-glycerol 3-phosphate transport system permease protein [K05814]
  ugpE (KOL96_13535): sn-glycerol 3-phosphate transport system permease protein [K05815]
  KOL96_13540: sn-glycerol-3-phosphate import ATP-binding protein UgpC [K05816; EC 7.6.2.10]
  KOL96_20060: energy-coupling factor ABC transporter ATP-binding protein [K06857; EC 7.3.2.6]
  lptB (KOL96_09505): LPS export ABC transporter ATP-binding protein [K06861; EC 7.5.2.5]
  lptF (KOL96_19160): lipopolysaccharide export system permease protein [K07091]
  nodI (KOL96_16915): lipooligosaccharide transport system ATP-binding protein [K09695]
  KOL96_12850: lipoprotein-releasing ABC transporter permease subunit [K09808]
  lolD (KOL96_12855): lipoprotein-releasing system ATP-binding protein [K09810; EC 7.6.2.-]
  KOL96_09860: glutamate/aspartate ABC transporter substrate-binding protein [K10001]
  KOL96_15515: transporter substrate-binding domain-containing protein [K10001]
  KOL96_18535: glutamate/aspartate ABC transporter substrate-binding protein [K10001]
  KOL96_23975: glutamate/aspartate ABC transporter substrate-binding protein [K10001]
  gltK (KOL96_09870): glutamate/aspartate ABC transporter permease GltK [K10002]
  KOL96_09865: amino acid ABC transporter permease [K10003]
  KOL96_09875: amino acid ABC transporter ATP-binding protein [K10004; EC 7.4.2.1]
  ugpC (KOL96_00725): multiple sugar transport system ATP-binding protein [K10112; EC 7.5.2.-]
  KOL96_00720: ABC transporter substrate-binding protein [K10236]
  KOL96_12435: sugar ABC transporter ATP-binding protein [K10441; EC 7.5.2.7]
  KOL96_14805: sugar ABC transporter ATP-binding protein [K10441; EC 7.5.2.7]
  KOL96_20630: arabinose ABC transporter substrate-binding protein [K10537]
  araH (KOL96_20560): L-arabinose transport system permease protein [K10538]
  araH (KOL96_20640): L-arabinose transport system permease protein [K10538]
  araG (KOL96_20565): L-arabinose ABC transporter ATP-binding protein AraG [K10539; EC 7.5.2.12]
  araG (KOL96_20635): L-arabinose ABC transporter ATP-binding protein AraG [K10539; EC 7.5.2.12]
  xylF (KOL96_02645): D-xylose transport system substrate-binding protein [K10543]
  xylF (KOL96_05015): D-xylose transport system substrate-binding protein [K10543]
  xylG (KOL96_02640): D-xylose ABC transporter ATP-binding protein [K10545; EC 7.5.2.10]
  KOL96_05010: xylose ABC transporter ATP-binding protein [K10545; EC 7.5.2.10]
  KOL96_02540: sugar ABC transporter ATP-binding protein [K10820; EC 7.5.2.9]
  msbA (KOL96_18210): lipid A export permease/ATP-binding protein MsbA [K11085; EC 7.5.2.6]
  lptG (KOL96_19165): lipopolysaccharide export system permease protein [K11720]
  urtA (KOL96_17250): urea transport system substrate-binding protein [K11959]
  urtB (KOL96_17245): urea transport system permease protein [K11960]
  urtC (KOL96_17240): urea transport system permease protein [K11961]
  urtD (KOL96_17235): urea transport system ATP-binding protein [K11962]
  urtE (KOL96_17230): urea transport system ATP-binding protein [K11963]
  gsiB (KOL96_14450): glutathione transport system substrate-binding protein [K13889]
  gsiC (KOL96_14455): glutathione transport system permease protein [K13890]
  gsiD (KOL96_14460): glutathione transport system permease protein [K13891]
  yejB (KOL96_13130): microcin C transport system permease protein [K13894]
  KOL96_03005: ABC transporter substrate-binding protein [K15553]
  KOL96_02995: ABC transporter ATP-binding protein [K15555; EC 7.6.2.14]
  KOL96_13275: ABC transporter ATP-binding protein [K15555; EC 7.6.2.14]
  KOL96_14255: ATP-binding cassette domain-containing protein [K15555; EC 7.6.2.14]
  ntrB (KOL96_09340): nitrate/nitrite transport system permease protein [K15577]
  KOL96_09335: ABC transporter ATP-binding protein [K15578; EC 7.3.2.4]
  KOL96_02720: ABC transporter permease [K19341]
  KOL96_14225: sulfate ABC transporter substrate-binding protein [K23163]
